# Starch and sucrose metabolism - Corynebacterium hadale
KEGG pathway chad00500
Organism: Corynebacterium hadale (Prokaryotes > Bacteria > Actinomycetota > Corynebacterium)
The steps and any description are KEGG's general ones. This genome's genes are matched to them by orthology.
Class: Metabolism > Carbohydrate metabolism

## Trehalose biosynthesis, D-glucose-1P => trehalose (module M00565, partly present)
(1) D-Glucose 1-phosphate => ADP-glucose. ATP + D-Glucose 1-phosphate <=> Diphosphate + ADP-glucose (R00948, EC 2.7.7.27). Catalysed by glucose-1-phosphate adenylyltransferase: glgC (CHAD_04825).
(2) ADP-glucose => Amylose. Reaction R02421. No gene is listed for this step.
(3) Amylose <=> Starch (R02110, EC 2.4.1.18). Catalysed by 1,4-alpha-glucan branching enzyme: glgB (CHAD_05265).
(4) Starch => Maltodextrin. Starch + n H2O <=> (n+1) Maltodextrin (R11261, EC 3.2.1.68). Catalysed by isoamylase: glgX (CHAD_07950).
(5) Maltodextrin <=> 1-alpha-D-[(1->4)-alpha-D-Glucosyl](n-1)-alpha-D-glucopyranoside (R01824, EC 5.4.99.15). Catalysed by (1->4)-alpha-D-glucan 1-alpha-D-glucosylmutase: treY (CHAD_07965).
(6) 1-alpha-D-[(1->4)-alpha-D-Glucosyl](n-1)-alpha-D-glucopyranoside => alpha,alpha-Trehalose. 1-alpha-D-[(1->4)-alpha-D-Glucosyl](n-1)-alpha-D-glucopyranoside + H2O <=> alpha,alpha-Trehalose + Maltodextrin (R11256, EC 3.2.1.141). Catalysed by maltooligosyltrehalose trehalohydrolase: treZ (CHAD_07990).

## Glycogen degradation, glycogen => glucose-6P (module M00855, partly present)
(1) Starch => D-Glucose 1-phosphate. Starch + Orthophosphate <=> Amylose + D-Glucose 1-phosphate (R02111, EC 2.4.1.1). Catalysed by glycogen phosphorylase: malP (CHAD_07825); 4-alpha-glucanotransferase: malQ (CHAD_09250).
(2) D-Glucose 1-phosphate <=> D-Glucose 6-phosphate (R08639, EC 5.4.2.2). Catalysed by phosphoglucomutase: pgm (CHAD_10065).

## Further reactions
- D-Glucose 1-phosphate => UDP-glucose. UTP + D-Glucose 1-phosphate <=> Diphosphate + UDP-glucose (R00289, EC 2.7.7.9). Catalysed by UTP--glucose-1-phosphate uridylyltransferase: gtaB (CHAD_03810).
- D-Glucose => D-Glucose 6-phosphate. ATP + D-Glucose <=> ADP + D-Glucose 6-phosphate (R00299, EC 2.7.1.2). Catalysed by glucokinase: glkA (CHAD_08295).
- D-Glucose 6-phosphate <=> D-Fructose 6-phosphate (R00771, EC 5.3.1.9). Catalysed by glucose-6-phosphate isomerase: pgi (CHAD_03675).
- UDP-glucose + D-Glucose 6-phosphate => alpha,alpha'-Trehalose 6-phosphate. UDP-glucose + alpha-D-Glucose 6-phosphate <=> UDP + alpha,alpha'-Trehalose 6-phosphate (R02737, EC 2.4.1.15). Catalysed by trehalose 6-phosphate synthase: otsA (CHAD_10395).
- alpha,alpha'-Trehalose 6-phosphate => alpha,alpha-Trehalose. alpha,alpha'-Trehalose 6-phosphate + H2O <=> alpha,alpha-Trehalose + Orthophosphate (R02778, EC 3.1.3.12). Catalysed by trehalose 6-phosphate phosphatase: otsB (CHAD_10405).
- D-Glucose 1-phosphate + ADP-glucose => alpha-Maltose 1-phosphate. ADP-glucose + D-Glucose 1-phosphate <=> ADP + alpha-Maltose 1-phosphate (R11530, EC 2.4.1.342). Catalysed by alpha-maltose-1-phosphate synthase: glgA (CHAD_04820).
- alpha-Maltose 1-phosphate => Amylose. alpha-Maltose 1-phosphate + Amylose(n) <=> Orthophosphate + Amylose(n+2) (R09994, EC 2.4.99.16). Catalysed by starch synthase (maltosyl-transferring): glgE (CHAD_05270).
- Starch <=> Dextrin + Maltose (R02112, EC 3.2.1.1). Catalysed by maltose alpha-D-glucosyltransferase / alpha-amylase: treS (CHAD_09295).
- Maltose <=> alpha,alpha-Trehalose (R01557, EC 5.4.99.16). Catalysed by maltose alpha-D-glucosyltransferase / alpha-amylase: treS.
- Maltose => D-Glucose + Amylose. Amylose + n D-Glucose <=> n Maltose (R05196, EC 2.4.1.25). Catalysed by 4-alpha-glucanotransferase: malQ.
- Maltodextrin => Maltose. Maltodextrin + H2O <=> Maltose (R11262, EC 3.2.1.1). Catalysed by maltose alpha-D-glucosyltransferase / alpha-amylase: treS.
- Sucrose => D-Glucose + D-Fructose. Sucrose + H2O <=> D-Fructose + D-Glucose (R00801, EC 3.2.1.26). Catalysed by beta-fructofuranosidase: scrB (CHAD_01785), CHAD_04815.
- Sucrose 6-phosphate => D-Fructose + D-Glucose 6-phosphate. Sucrose 6-phosphate + H2O <=> D-Fructose + D-Glucose 6-phosphate (R03921, EC 3.2.1.26). Catalysed by beta-fructofuranosidase: scrB, CHAD_04815.
